beta-Lactam resistance - Amycolatopsis japonica
KEGG pathway aja01501
Organism: Amycolatopsis japonica (Prokaryotes > Bacteria > Actinomycetota > Amycolatopsis)
The steps and any description are KEGG's general ones. This genome's genes are matched to them by orthology.
Class: Human Diseases > Drug resistance: antimicrobial

The beta-lactam antibiotics are the most widely used group of antibiotics, which exert their effect by interfering with the structural crosslinking of peptidoglycans in bacterial cell walls. Over the past decades, a rapid increase in the number of beta-lactam-resistant clinical isolates is observed. Bacterial resistance to beta-lactam antibiotics can be achieved by any of the following strategies: producing inactivating enzymes called beta-lactamases, altering the beta-lactam targets of penicillin-binding proteins (PBPs), reducing transport of beta-lactams into the periplasmic space via changes in porins, and using the mechanisms for exclusion of beta-lactams by way of efflux pumps. Resistance may result from intrinsic properties of organisms, through gene mutations, and through plasmid- and transposon-specified genes.

Interactions and regulation (reference wiring, genes placed by orthology):
* blaB group (blaB, penP, bla, AJAP_17740 [penP], AJAP_17750 [penP]) inhibits beta-Lactam antibiotics.
* beta-Lactam antibiotics inhibits AJAP_27385 [ftsI].
* beta-Lactam antibiotics indirectly activates oppA group (oppA, oppB, oppC, oppD, oppE, AJAP_30450 [oppA]).
* oppA group indirectly activates AJAP_04360 [nagZ]/AJAP_32910 [nagZ]/AJAP_39560 [nagZ].

Genes:
* AJAP_04360: beta-glucosidase-like glycosyl hydrolase [K01207; EC 3.2.1.52]
* AJAP_32910: Hypothetical protein [K01207; EC 3.2.1.52]
* AJAP_39560: Conserved putative secreted protein [K01207; EC 3.2.1.52]
* oppA (AJAP_04215): Oligopeptide-binding protein [K15580]
* AJAP_30450: Conserved putative secreted protein [K15580]
* oppB (AJAP_04220): Oligopeptide transport system permease protein [K15581]
* oppC (AJAP_04225): Dipeptide transport system permease protein [K15582]
* oppD (AJAP_04230): Oligopeptide transport ATP-binding protein [K15583]
* oppE (AJAP_04235): Oligopeptide transport ATP-binding protein [K10823]
* AJAP_17740: Hypothetical protein [K17836; EC 3.5.2.6]
* AJAP_17750: Hypothetical protein [K17836; EC 3.5.2.6]
* blaB (AJAP_22225): beta-lactamase regulatory protein BlaB [K17836; EC 3.5.2.6]
* penP (AJAP_22235): beta-lactamase [K17836; EC 3.5.2.6]
* bla (AJAP_25735): beta-lactamase [K17836; EC 3.5.2.6]
* AJAP_27385: penicillin-binding protein 2 [K03587; EC 3.4.16.4]
